Organism: Reinekea forsetii. Proteins placed by automatic annotation (unreviewed entries).

Sub-pathway: 1-deoxy-D-xylulose 5-phosphate from D-glyceraldehyde 3-phosphate and pyruvate
Step 1 of 1: 1-deoxy-D-xylulose-5-phosphate synthase (EC 2.2.1.7). Genes: dxs (REIFOR_02813, A0A2K8KYD8)
  D-glyceraldehyde 3-phosphate + pyruvate + H(+) = 1-deoxy-D-xylulose 5-phosphate + CO2 [RHEA:12605]

Pathway: 1-deoxy-D-xylulose 5-phosphate biosynthesis (metabolic intermediate biosynthesis) in Reinekea forsetii.
